Organism: Thermoanaerobacter siderophilus SR4. Proteins placed by automatic annotation (unreviewed entries).

Sub-pathway: L-methionine from S-methyl-5-thio-alpha-D-ribose 1-phosphate
Step 1 of 6: S-methyl-5-thioribose-1-phosphate isomerase (EC 5.3.1.23). Genes: mtnA (ThesiDRAFT1_2106, I8R619)
  5-(methylsulfanyl)-alpha-D-ribose 1-phosphate = 5-(methylsulfanyl)-D-ribulose 1-phosphate [RHEA:19989]

Pathway: L-methionine biosynthesis via salvage pathway (amino-acid biosynthesis) in Thermoanaerobacter siderophilus SR4.
